Organism: Frigoriglobus tundricola. Proteins placed by automatic annotation (unreviewed entries).

Member: glycerol-3-phosphate dehydrogenase [NAD(P)(+)] (EC 1.1.1.94); glycerol-3-phosphate dehydrogenase (NAD(+)) (EC 1.1.1.8). Genes: gpsA (FTUN_5716, A0A6M5YXM6)
  sn-glycerol 3-phosphate + NAD(+) = dihydroxyacetone phosphate + NADH + H(+) [RHEA:11092]
  sn-glycerol 3-phosphate + NADP(+) = dihydroxyacetone phosphate + NADPH + H(+) [RHEA:11096]

Pathway: glycerophospholipid metabolism (membrane lipid metabolism) in Frigoriglobus tundricola.
